Pathway: Nicotinate and nicotinamide metabolism - Microvirga lotononidis
KEGG pathway mld00760
Organism: Microvirga lotononidis (Prokaryotes > Bacteria > Alphaproteobacteria > Microvirga)
Derived from the reference map by orthology, which does not show that the pathway is active here.
Class: Metabolism > Metabolism of cofactors and vitamins

NAD biosynthesis, aspartate => quinolinate => NAD (module M00115, complete in this genome)
1. L-Aspartate => Iminoaspartate. L-Aspartate + Oxygen <=> Iminoaspartate + Hydrogen peroxide (R00481, EC 1.4.3.16). Catalysed by L-aspartate oxidase: U0023_23980.
2. Iminoaspartate => Quinolinate. Quinolinate + 2 H2O + Orthophosphate <=> Iminoaspartate + Glycerone phosphate (R04292, EC 2.5.1.72). Catalysed by quinolinate synthase: nadA (U0023_23975).
3. Quinolinate => Nicotinate D-ribonucleotide. Nicotinate D-ribonucleotide + Diphosphate + CO2 <=> Quinolinate + 5-Phospho-alpha-D-ribose 1-diphosphate (R03348, EC 2.4.2.19). Catalysed by nicotinate-nucleotide pyrophosphorylase (carboxylating): nadC (U0023_23985).
4. Nicotinate D-ribonucleotide <=> Deamino-NAD+. ATP + Nicotinate D-ribonucleotide <=> Diphosphate + Deamino-NAD+ (R03005, EC 2.7.7.18). Catalysed by nicotinate-nucleotide adenylyltransferase: U0023_05860.
5. Deamino-NAD+ => NAD+. ATP + Deamino-NAD+ + Ammonia <=> AMP + Diphosphate + NAD+ (R00189, EC 6.3.1.5). Catalysed by NAD+ synthase: U0023_16375. Alternatively: ATP + Deamino-NAD+ + L-Glutamine + H2O <=> AMP + Diphosphate + NAD+ + L-Glutamate (R00257, EC 6.3.5.1). Catalysed by NAD+ synthase (glutamine-hydrolysing): U0023_12030.

Further reactions
Pseudooxynicotine => 3-Succinoylpyridine. Pseudooxynicotine + H2O <=> 3-Succinoylpyridine + Methylamine (R11178). Catalysed by nicotine oxidoreductase: U0023_28740.
Succinate semialdehyde => Succinate. Succinate semialdehyde + NAD+ + H2O <=> Succinate + NADH + H+ (R00713, EC 1.2.1.16). Catalysed by succinate-semialdehyde dehydrogenase / glutarate-semialdehyde dehydrogenase: U0023_03830.
Succinate semialdehyde => Succinate. Succinate semialdehyde + NADP+ + H2O <=> Succinate + NADPH + H+ (R00714, EC 1.2.1.16, 1.2.1.79). Catalysed by succinate-semialdehyde dehydrogenase / glutarate-semialdehyde dehydrogenase: U0023_03830.
Nicotinate D-ribonucleotide <=> Nicotinate. Nicotinate D-ribonucleotide + Diphosphate + ADP + Orthophosphate <=> Nicotinate + 5-Phospho-alpha-D-ribose 1-diphosphate + ATP + H2O + H+ (R01724, EC 6.3.4.21). Catalysed by nicotinate phosphoribosyltransferase: pncB (U0023_03775).
Nicotinate D-ribonucleotide => Nicotinate D-ribonucleoside. Nicotinate D-ribonucleotide + H2O <=> Nicotinate D-ribonucleoside + Orthophosphate (R03346, EC 3.1.3.5). Catalysed by 5'/3'-nucleotidase: surE (U0023_22715); 5'-nucleotidase / UDP-sugar diphosphatase: U0023_05390.
Nicotinate D-ribonucleoside <=> Nicotinate. Nicotinate D-ribonucleoside + Orthophosphate <=> Nicotinate + alpha-D-Ribose 1-phosphate + H+ (R02295, EC 2.4.2.1). Catalysed by purine-nucleoside phosphorylase: U0023_13485.
Deamino-NAD+ => Nicotinate D-ribonucleotide. Deamino-NAD+ + H2O <=> AMP + Nicotinate D-ribonucleotide (R03004, EC 3.6.1.22, 3.6.1.9). Catalysed by NAD+ diphosphatase: nudC (U0023_03525); nucleoside triphosphate diphosphatase: mazG (U0023_20180).
Nicotinamide => Nicotinate. Nicotinamide + H2O <=> Nicotinate + Ammonia (R01268, EC 3.5.1.19). Catalysed by nicotinamidase/pyrazinamidase: pncA (U0023_19620).
NAD+ => Nicotinamide D-ribonucleotide. NAD+ + H2O <=> AMP + Nicotinamide D-ribonucleotide (R00103, EC 3.6.1.22, 3.6.1.9). Catalysed by NAD+ diphosphatase: nudC; nucleoside triphosphate diphosphatase: mazG.
Nicotinamide D-ribonucleotide <=> NAD+. ATP + Nicotinamide D-ribonucleotide <=> Diphosphate + NAD+ (R00137, EC 2.7.7.18). Catalysed by nicotinate-nucleotide adenylyltransferase: U0023_05860.
NAD+ => NADP+. ATP + NAD+ <=> ADP + NADP+ (R00104, EC 2.7.1.23). Catalysed by NAD+ kinase: U0023_24580, U0023_00800.
NAD+ => Nicotinamide. NAD+ + Histone N6-acetyl-L-lysine + H2O <=> Nicotinamide + Histone-L-lysine + O-Acetyl-ADP-ribose + H+ (R10633, EC 2.3.1.286). Catalysed by NAD-dependent protein deacetylase/lipoamidase: U0023_19320.
NAD+ => Nicotinamide. NAD+ + Protein N6-acetyl-L-lysine + H2O <=> Nicotinamide + Protein lysine + O-Acetyl-ADP-ribose + H+ (R10634, EC 2.3.1.286). Catalysed by NAD-dependent protein deacetylase/lipoamidase: U0023_19320.
NAD+ <=> NADP+. NADPH + NAD+ + H+ <=> NADP+ + NADH + H+ (R13176, EC 7.1.1.1). Catalysed by proton-translocating NAD(P)+ transhydrogenase subunit alpha: U0023_33180, U0023_05200, U0023_05205; proton-translocating NAD(P)+ transhydrogenase subunit beta: U0023_33175, U0023_05195.
Nicotinamide D-ribonucleotide => Nicotinate D-ribonucleotide. Nicotinamide D-ribonucleotide + H2O <=> Nicotinate D-ribonucleotide + Ammonia (R02322, EC 3.5.1.42). Catalysed by nicotinamide-nucleotide amidase: U0023_20135.
Nicotinamide D-ribonucleotide => Nicotinamide-beta-riboside. Nicotinamide D-ribonucleotide + H2O <=> Nicotinamide-beta-riboside + Orthophosphate (R02323, EC 3.1.3.5). Catalysed by 5'/3'-nucleotidase: surE; 5'-nucleotidase / UDP-sugar diphosphatase: U0023_05390.
Nicotinamide-beta-riboside <=> Nicotinamide. Nicotinamide-beta-riboside + Orthophosphate <=> Nicotinamide + alpha-D-Ribose 1-phosphate (R02294, EC 2.4.2.1). Catalysed by purine-nucleoside phosphorylase: U0023_13485.

Modules complete in this genome
NAD biosynthesis, aspartate => quinolinate => NAD (M00115)
